Organism: Burkholderia latens. Proteins placed by automatic annotation (unreviewed entries).

Sub-pathway: alpha-ribazole from 5,6-dimethylbenzimidazole
Step 1 of 2: nicotinate-nucleotide--dimethylbenzimidazole phosphoribosyltransferase (EC 2.4.2.21). Genes: cobT (F7R21_21555, A0A6H9SYE1)
  5,6-dimethylbenzimidazole + nicotinate beta-D-ribonucleotide = alpha-ribazole 5'-phosphate + nicotinate + H(+) [RHEA:11196]

Pathway: alpha-ribazole biosynthesis (nucleoside biosynthesis) in Burkholderia latens.
